Malonyl-CoA biosynthesis in Trichococcus palustris

Class: Lipid metabolism. Proteins placed by automatic annotation (unreviewed entries).

Sub-pathway: malonyl-CoA from acetyl-CoA
Step 1 of 1: biotin carboxylase (EC 6.3.4.14). Genes: Tpal_873 (A0A143YCA6)
  N(6)-biotinyl-L-lysyl-[protein] + hydrogencarbonate + ATP = N(6)-carboxybiotinyl-L-lysyl-[protein] + ADP + phosphate + H(+) [RHEA:13501]
Step 1 of 1: acetyl-CoA carboxytransferase (EC 2.1.3.15). Genes: Tpal_871 (A0A143YFD9), accD (Tpal_872, A0A143YHL3), Tpal_2064 (A0A143YQY7), accD (Tpal_2063, A0A143YT01)
  N(6)-carboxybiotinyl-L-lysyl-[protein] + acetyl-CoA = N(6)-biotinyl-L-lysyl-[protein] + malonyl-CoA [RHEA:54728]
